Organism: Weissella soli. Proteins placed by automatic annotation (unreviewed entries).

Sub-pathway: L-threonine from L-aspartate
Step 1 of 5: aspartate kinase (EC 2.7.2.4). Genes: DFP99_0492 (A0A288QTV1)
  L-aspartate + ATP = 4-phospho-L-aspartate + ADP [RHEA:23776]
Step 2 of 5: aspartate-semialdehyde dehydrogenase (EC 1.2.1.11). Genes: asd (DFP99_0485, A0A288QXD4)
  L-aspartate 4-semialdehyde + phosphate + NADP(+) = 4-phospho-L-aspartate + NADPH + H(+) [RHEA:24284]

Pathway: L-threonine biosynthesis (amino-acid biosynthesis) in Weissella soli.
